Regulon: LOC101510680 targets
Species: Cicer arietinum
Database: PlantRegMap
Product: LOB domain-containing protein 16
Method: promoter motif matches that lie in conserved elements or pass the FunTFBS conservation filter

Targets with a functional binding site (FunTFBS) (26):
LOC101489262 LOC101492045 LOC101492075 LOC101493611 LOC101495200 LOC101496256 LOC101496448 LOC101497418 LOC101500269 LOC101501464 LOC101502904 LOC101505837 LOC101507149 LOC101507436 LOC101507556 LOC101508470 LOC101509043 LOC101510610 LOC101511630 LOC101511813 LOC101515214 LOC101515689 LOC105851520 LOC105852884 TRNAD-GUC
TRNAV-AAC

Targets with a motif in a conserved element (203):
LOC101488321, LOC101488415, LOC101488713, LOC101489160, LOC101489438, LOC101489441, LOC101489728, LOC101489733, LOC101489757, LOC101489823, LOC101489835, LOC101489911, LOC101490159, LOC101490739, LOC101490757, LOC101490901, LOC101490932, LOC101491149, LOC101491153, LOC101491211, LOC101491372, LOC101491423, LOC101491463, LOC101491766, LOC101491767,
LOC101491865, LOC101492132, LOC101492234, LOC101492297, LOC101492352, LOC101492434, LOC101492520, LOC101492522, LOC101492649, LOC101492687, LOC101492745, LOC101492981, LOC101492987, LOC101493057, LOC101493476, LOC101493480, LOC101493546, LOC101494163, LOC101494187, LOC101494223, LOC101494323, LOC101494418, LOC101494698, LOC101494761, LOC101494798,
LOC101494878, LOC101495135, LOC101495214, LOC101495248, LOC101495259, LOC101495407, LOC101495670, LOC101495673, LOC101495778, LOC101495785, LOC101496024, LOC101496260, LOC101496365, LOC101496679, LOC101496953, LOC101496979, LOC101497074, LOC101497273, LOC101497382, LOC101497422, LOC101497870, LOC101498138, LOC101498199, LOC101498267, LOC101498465,
LOC101498580, LOC101499031, LOC101499173, LOC101499181, LOC101499883, LOC101500014, LOC101500285, LOC101500386, LOC101500550, LOC101500584, LOC101501050, LOC101501115, LOC101501132, LOC101501229, LOC101501422, LOC101501447, LOC101501743, LOC101501834, LOC101501850, LOC101501920, LOC101502088, LOC101502150, LOC101502262, LOC101502293, LOC101502453,
LOC101502469, LOC101502682, LOC101502779, LOC101502936, LOC101503142, LOC101503433, LOC101503483, LOC101503710, LOC101503835, LOC101503847, LOC101503987, LOC101503999, LOC101504405, LOC101504689, LOC101504716, LOC101504985, LOC101505088, LOC101505234, LOC101505409, LOC101505624, LOC101505746, LOC101505910, LOC101506156, LOC101506999, LOC101507486,
LOC101507526, LOC101507566, LOC101507722, LOC101508450, LOC101508472, LOC101508721, LOC101508795, LOC101509129, LOC101509161, LOC101509280, LOC101509349, LOC101509424, LOC101510056, LOC101510132, LOC101510158, LOC101510174, LOC101510271, LOC101510479, LOC101511203, LOC101511321, LOC101511352, LOC101511472, LOC101511490, LOC101511502, LOC101511507,
LOC101511889, LOC101511897, LOC101511910, LOC101512052, LOC101512189, LOC101512699, LOC101512719, LOC101512723, LOC101512789, LOC101512808, LOC101513137, LOC101513180, LOC101513189, LOC101513661, LOC101513720, LOC101513757, LOC101513952, LOC101514540, LOC101514744, LOC101514900, LOC101515165, LOC101515252, LOC101515277, LOC101515343, LOC105851060,
LOC105851066, LOC105851079, LOC105851350, LOC105851387, LOC105851634, LOC105851696, LOC105851863, LOC105851902, LOC105852014, LOC105852213, LOC105852280, LOC105852454, LOC105852466, LOC105852764, LOC105852773, psaB, psbC, psbM, rpoC1, rps12, TRNAE-CUC, TRNAE-UUC, TRNAP-UGG, TRNAS-AGA, TRNAW-CCA,
trnD-GUC, trnF-GAA, trnI-GAU
